Pathway: Efferocytosis - Rhodoferax lithotrophicus
KEGG pathway rlh04148
Organism: Rhodoferax lithotrophicus (Prokaryotes > Bacteria > Betaproteobacteria > Rhodoferax)
The steps and any description are KEGG's general ones. This genome's genes are matched to them by orthology.
Only part of this genome's gene assignments is listed here.
Class: Cellular Processes > Transport and catabolism

Genes
MIZ03_0263: arginase [K01476; EC 3.5.3.1]
